Pathway: Various types of N-glycan biosynthesis - Mizuhopecten yessoensis (Yesso scallop)
KEGG pathway myi00513
Organism: Mizuhopecten yessoensis (Yesso scallop) (Eukaryotes > Animals > other Protostomes > Mollusks)
Derived from the reference map by orthology, which does not show that the pathway is active here.
Class: Metabolism > Glycan biosynthesis and metabolism

Reactions
* (Glc)3 (GlcNAc)2 (Man)9 (PP-Dol)1 + Protein asparagine => Dolichyl diphosphate + (Glc)3 (GlcNAc)2 (Man)9 (Asn)1. Protein asparagine + G00008 <=> Dolichyl diphosphate + G00009 (R05976, EC 2.4.99.18). Catalysed by dolichyl-diphosphooligosaccharide---protein glycosyltransferase: 110460340, 110459686; dolichyl-diphosphooligosaccharide---protein glycosyltransferase subunit 1 (ribophorin I): 110442128; dolichyl-diphosphooligosaccharide---protein glycosyltransferase subunit 2 (ribophorin II): 110450925; dolichyl-diphosphooligosaccharide---protein glycosyltransferase subunit DDOST/WBP1: 110459788; dolichyl-diphosphooligosaccharide---protein glycosyltransferase subunit MAGT1/TUSC3: 110442771; oligosaccharyltransferase complex subunit OSTC: 110447581; transmembrane protein 258: 110450732.
* (GlcNAc)2 (Man)9 (Asn)1 => (GlcNAc)2 (Man)8 (Asn)1. H2O + G00011 <=> D-Mannose + G10694 (R06722, EC 3.2.1.209). Catalysed by endoplasmic reticulum Man9GlcNAc2 1,2-alpha-mannosidase: 110447565.
* (GlcNAc)2 (Man)8 (Asn)1 => (GlcNAc)2 (Man)5 (Asn)1. G10694 + 3 H2O <=> G00012 + 3 D-Mannose (R12479, EC 3.2.1.113). Catalysed by mannosyl-oligosaccharide alpha-1,2-mannosidase: 110461635.
* (GlcNAc)2 (Man)5 (Asn)1 => (GlcNAc)3 (Man)5 (Asn)1. UDP-N-acetyl-D-glucosamine + G00012 <=> UDP + G00013 (R05983, EC 2.4.1.101). Catalysed by alpha-1,3-mannosyl-glycoprotein beta-1,2-N-acetylglucosaminyltransferase: 110446576, 110446577.
* (GlcNAc)3 (Man)5 (Asn)1 => (GlcNAc)3 (Man)3 (Asn)1. G00013 + 2 H2O <=> G00014 + 2 alpha-D-Mannose (R05984, EC 3.2.1.114). Catalysed by alpha-mannosidase II: 110450325, 110465474, 110454737, 110449962, 110450072, 110442311.
* (GlcNAc)3 (Man)3 (Asn)1 => (GlcNAc)4 (Man)3 (Asn)1. UDP-N-acetyl-D-glucosamine + G00014 <=> UDP + G00015 (R05985, EC 2.4.1.143). Catalysed by alpha-1,6-mannosyl-glycoprotein beta-1,2-N-acetylglucosaminyltransferase: 110462356.
* (GlcNAc)4 (Man)3 (Asn)1 => Core fucose. GDP-L-fucose + G00015 <=> GDP + Core fucose (R05988, EC 2.4.1.68). Catalysed by glycoprotein 6-alpha-L-fucosyltransferase: 110441900.
* Core fucose => (Gal)2 (GlcNAc)4 (LFuc)1 (Man)3 (Asn)1. 2 UDP-D-galactose + Core fucose <=> 2 UDP + G00017 (R05989, EC 2.4.1.38). Catalysed by beta-1,4-galactosyltransferase 2: 110446269; beta-1,4-galactosyltransferase 3: 110449332.
* (GlcNAc)4 (Man)3 (Asn)1 => (GlcNAc)4 (Man)3 (Xyl)1 (Asn)1. UDP-D-xylose + G00015 <=> UDP + G00179 (R06016, EC 2.4.2.38). Catalysed by glycoprotein 2-beta-D-xylosyltransferase: 110458688, 110455369, 110443248.
* (GlcNAc)4 (Man)3 (Xyl)1 (Asn)1 => (GlcNAc)4 (LFuc)1 (Man)3 (Xyl)1 (Asn)1. GDP-L-fucose + G00179 <=> GDP + G13056 (R09318, EC 2.4.1.214). Catalysed by glycoprotein 3-alpha-L-fucosyltransferase: 110450259, 110459974, 110443530, 110456621, 110456628, 110456630, 110456631, 110464928.
* (GlcNAc)3 (Man)3 (Asn)1 => (GlcNAc)3 (LFuc)1 (Man)3 (Asn)1. GDP-L-fucose + G00014 <=> GDP + G10770 (R09319, EC 2.4.1.68). Catalysed by glycoprotein 6-alpha-L-fucosyltransferase: 110441900.
* (Gal)1 (GlcNAc)3 (LFuc)1 (Man)3 (Asn)1 => (Gal)1 (GlcNAc)2 (LFuc)1 (Man)3 (Asn)1. G13057 + H2O <=> N-Acetyl-D-glucosamine + G13058 (R09323, EC 3.2.1.52). Catalysed by hexosaminidase: 110457898, 110455917.
* (Gal)1 (GlcNAc)2 (LFuc)1 (Man)3 (Asn)1 => (Gal)1 (GlcNAc)2 (LFuc)2 (Man)3 (Asn)1. GDP-L-fucose + G13058 <=> GDP + G13059 (R09324, EC 2.4.1.-). Catalysed by alpha-1,3-fucosyltransferase: 110443567, 110441577, 110442306, 110446944, 110452137, 110452138, 110452154, 110449055, 110466725, 110447052, 110459569, 110451312, 110456508, 110446152, 110454499, 110456789, 110454776, 110457908, 110459056, 110455073, 110464400, 110461345.
* (GlcNAc)3 (LFuc)1 (Man)3 (Asn)1 => (GlcNAc)3 (LFuc)2 (Man)3. GDP-L-fucose + G10770 <=> GDP + G05477 (R11318, EC 2.4.1.214). Catalysed by glycoprotein 3-alpha-L-fucosyltransferase: 110450259, 110459974, 110443530, 110456621, 110456628, 110456630, 110456631, 110464928.
* UDP-N-acetyl-D-glucosamine + N-Acetyl-D-glucosaminyldiphosphodolichol <=> UDP + N,N'-Chitobiosyldiphosphodolichol (R05970, EC 2.4.1.141). Catalysed by beta-1,4-N-acetylglucosaminyltransferase: 110462514, 110458655; beta-1,4-N-acetylglucosaminyltransferase: 110465459.
* GDP-D-mannose + N,N'-Chitobiosyldiphosphodolichol <=> GDP + G00003 (R05972, EC 2.4.1.142). Catalysed by beta-1,4-mannosyltransferase: 110455665.
* GDP-D-mannose + G00003 <=> GDP + G00004 (R05973, EC 2.4.1.132). Catalysed by alpha-1,3/alpha-1,6-mannosyltransferase: 110458513.
* UDP-N-acetyl-D-glucosamine + G00015 <=> UDP + G00020 (R05987, EC 2.4.1.145). Catalysed by alpha-1,3-mannosylglycoprotein beta-1,4-N-acetylglucosaminyltransferase A/B: 110449537.
* G00005 + GDP-D-mannose <=> G10526 + GDP (R06127, EC 2.4.1.131). Catalysed by alpha-1,2-mannosyltransferase: 110461837.
* G10526 + GDP-D-mannose <=> G00006 + GDP (R06128, EC 2.4.1.131). Catalysed by alpha-1,2-mannosyltransferase: 110461837.
* GDP-D-mannose + G00004 <=> GDP + G00005 (R06238, EC 2.4.1.257). Catalysed by alpha-1,3/alpha-1,6-mannosyltransferase: 110458513.
* Dolichyl phosphate D-mannose + G10596 <=> Dolichyl phosphate + G10597 (R06260, EC 2.4.1.260). Catalysed by alpha-1,6-mannosyltransferase: 110454805.
* Dolichyl phosphate D-mannose + G10597 <=> Dolichyl phosphate + G00007 (R06261, EC 2.4.1.261). Catalysed by alpha-1,2-mannosyltransferase: 110464260.

Interactions and regulation (reference wiring, genes placed by orthology)
* 110447565 [MAN1B] is linked to 110461635 [MAN1A_C] (relation type not given).
* 110461635 [MAN1A_C] is linked to 110446576 [MGAT1]/110446577 [MGAT1] (relation type not given).
* 110446576 [MGAT1]/110446577 [MGAT1] is linked to 110450325 [MAN2] group (110450325 [MAN2], 110465474 [MAN2], 110454737 [MAN2], 110449962 [MAN2], 110450072 [MAN2], 110442311 [MAN2]) (relation type not given).
* 110450325 [MAN2] group is linked to 110462356 [MGAT2] (relation type not given).
* 110462356 [MGAT2] is linked to 110458688 [XYLT]/110455369 [XYLT]/110443248 [XYLT] (relation type not given).
* 110458688 [XYLT]/110455369 [XYLT]/110443248 [XYLT] is linked to 110450259 [glycoprotein 3-alpha-L-fucosyltransferase] group (110450259 [glycoprotein 3-alpha-L-fucosyltransferase], 110459974 [glycoprotein 3-alpha-L-fucosyltransferase], 110443530 [glycoprotein 3-alpha-L-fucosyltransferase], 110456621 [glycoprotein 3-alpha-L-fucosyltransferase], 110456628 [glycoprotein 3-alpha-L-fucosyltransferase], 110456630 [glycoprotein 3-alpha-L-fucosyltransferase], 110456631 [glycoprotein 3-alpha-L-fucosyltransferase], 110464928 [glycoprotein 3-alpha-L-fucosyltransferase]) (relation type not given).
* 110450259 [glycoprotein 3-alpha-L-fucosyltransferase] group is linked to 110457488 [HEXA_B] group (110457488 [HEXA_B], 110457498 [HEXA_B], 110447823 [HEXA_B], 110464940 [HEXA_B], 110460050 [HEXA_B], 110451484 [HEXA_B], 110451485 [HEXA_B], 110445287 [HEXA_B], 110445288 [HEXA_B], 110446327 [HEXA_B], 110460862 [HEXA_B], 110462277 [HEXA_B], 110447083 [HEXA_B]) (relation type not given).

Other genes on the map
* 110460020: mannan polymerase II complex anp1 subunit-like [K05533; EC 2.4.1.-]
* 110457488: beta-hexosaminidase subunit beta-like isoform X1 [K12373; EC 3.2.1.52]
* 110457498: beta-hexosaminidase subunit beta-like [K12373; EC 3.2.1.52]
* 110447823: beta-hexosaminidase subunit beta-like [K12373; EC 3.2.1.52]
* 110464940: uncharacterized protein LOC110464940 [K12373; EC 3.2.1.52]
* 110460050: beta-hexosaminidase subunit beta-like [K12373; EC 3.2.1.52]
* 110451484: uncharacterized protein LOC110451484 [K12373; EC 3.2.1.52]
* 110451485: uncharacterized protein LOC110451485 [K12373; EC 3.2.1.52]
* 110445287: putative beta-hexosaminidase [K12373; EC 3.2.1.52]
* 110445288: putative beta-hexosaminidase [K12373; EC 3.2.1.52]
* 110446327: beta-hexosaminidase subunit beta-like [K12373; EC 3.2.1.52]
* 110460862: putative beta-hexosaminidase [K12373; EC 3.2.1.52]
* 110462277: beta-hexosaminidase subunit beta-like isoform X1 [K12373; EC 3.2.1.52]
* 110447083: uncharacterized protein LOC110447083 [K12373; EC 3.2.1.52]
* 110453151: alpha-1,3-mannosyl-glycoprotein 4-beta-N-acetylglucosaminyltransferase C-like [K13748; EC 2.4.1.201, 2.4.1.145]
* 110459894: alpha-1,3-mannosyl-glycoprotein 4-beta-N-acetylglucosaminyltransferase C-like isoform X1 [K13748; EC 2.4.1.201, 2.4.1.145]
* 110463378: alpha-1,3-mannosyl-glycoprotein 4-beta-N-acetylglucosaminyltransferase C-like [K13748; EC 2.4.1.201, 2.4.1.145]
* 110443458: alpha-1,3-mannosyl-glycoprotein 4-beta-N-acetylglucosaminyltransferase B-like [K13748; EC 2.4.1.201, 2.4.1.145]
* 110463896: alpha-1,3-mannosyl-glycoprotein 4-beta-N-acetylglucosaminyltransferase C-like [K13748; EC 2.4.1.201, 2.4.1.145]
* 110447857: alpha-1,3-mannosyl-glycoprotein 4-beta-N-acetylglucosaminyltransferase C-like [K13748; EC 2.4.1.201, 2.4.1.145]
* 110454675: alpha-1,3-mannosyl-glycoprotein 4-beta-N-acetylglucosaminyltransferase C-like [K13748; EC 2.4.1.201, 2.4.1.145]
* 110459807: carbohydrate sulfotransferase 8-like isoform X1 [K09672; EC 2.8.2.-]
* 110452299: carbohydrate sulfotransferase 11-like [K09673; EC 2.8.2.-]
* 110455351: carbohydrate sulfotransferase 9-like [K09673; EC 2.8.2.-]
* 110457961: carbohydrate sulfotransferase 11-like [K09673; EC 2.8.2.-]
